C5-Branched dibasic acid metabolism - Marinitoga sp. 1137
KEGG pathway marn00660
Organism: Marinitoga sp. 1137 (Prokaryotes > Bacteria > Thermotogota > Marinitoga)
Projected from a reference pathway through KEGG orthologs, so not all of it need apply to this organism.
Only part of this genome's gene assignments is listed here.
Class: Metabolism > Carbohydrate metabolism

## Reactions
(R)-2-Methylmalate <=> 2-Methylmaleate. (R)-2-Methylmalate <=> 2-Methylmaleate + H2O (R03896, EC 4.2.1.35). Catalysed by 3-isopropylmalate/(R)-2-methylmalate dehydratase large subunit: LN42_10465; 3-isopropylmalate/(R)-2-methylmalate dehydratase small subunit: LN42_10460.
2-Methylmaleate <=> D-erythro-3-Methylmalate. 2-Methylmaleate + H2O <=> D-erythro-3-Methylmalate (R03898, EC 4.2.1.35). Catalysed by 3-isopropylmalate/(R)-2-methylmalate dehydratase large subunit: LN42_10465; 3-isopropylmalate/(R)-2-methylmalate dehydratase small subunit: LN42_10460.
Itaconate <=> Itaconyl-CoA. ATP + Itaconate + CoA <=> ADP + Orthophosphate + Itaconyl-CoA (R02404, EC 6.2.1.5). Catalysed by succinyl-CoA synthetase alpha subunit: LN42_05850; succinyl-CoA synthetase beta subunit: LN42_05845.
